Organism: Thermococcus kodakarensis KOD1, genome GCF_000009965.1 (Euryarchaeota); 6 of 9 orthologous groups of one pathway present.

- NadB, Aspartate oxidase (COG0029; EC 1.4.3.16): TK_RS01445 (WP_011249252.1, 466 aa)
- NadA, Quinolinate synthase (COG0379; EC 2.5.1.72): TK_RS01440 (WP_011249251.1, 302 aa)
- NadC, Nicotinate-nucleotide pyrophosphorylase (COG0157; EC 2.4.2.19): TK_RS01070 (WP_011249173.1, 277 aa), TK_RS03560 (WP_011249671.1, 133 aa)
- PncB, Nicotinate phosphoribosyltransferase (COG1488; EC 6.3.4.21): TK_RS08360 (WP_011250627.1, 390 aa)
- NadE, NAD+ synthase (COG0171; EC 6.3.1.5): TK_RS09000 (WP_011250749.1, 254 aa)
- NadR, Nicotinamide mononucleotide adenylyltransferase (COG1056; EC 2.7.7.1): TK_RS00340 (WP_011249022.1, 188 aa)
Not found in this genome: NadD (COG1057), PncC (COG1546), NadR3 (COG3172)

Pathway or system: NAD biosynthesis.
